IMP biosynthesis via de novo pathway in Pseudobacillus wudalianchiensis

Class: Purine metabolism. Proteins placed by automatic annotation (unreviewed entries).

Sub-pathway: IMP from 5-formamido-1-(5-phospho-D-ribosyl)imidazole-4-carboxamide
Step 1 of 1: IMP cyclohydrolase (EC 3.5.4.10); phosphoribosylaminoimidazolecarboxamide formyltransferase (EC 2.1.2.3). Genes: purH (A8F95_14540, A0A1B9AGF9)
  IMP + H2O = 5-formamido-1-(5-phospho-D-ribosyl)imidazole-4-carboxamide [RHEA:18445]
  (6R)-10-formyltetrahydrofolate + 5-amino-1-(5-phospho-beta-D-ribosyl)imidazole-4-carboxamide = 5-formamido-1-(5-phospho-D-ribosyl)imidazole-4-carboxamide + (6S)-5,6,7,8-tetrahydrofolate [RHEA:22192]

Sub-pathway: N(1)-(5-phospho-D-ribosyl)glycinamide from 5-phospho-alpha-D-ribose 1-diphosphate
Step 1 of 2: amidophosphoribosyltransferase (EC 2.4.2.14). Genes: purF (A8F95_14555, A0A1B9AGI3)
  5-phospho-beta-D-ribosylamine + L-glutamate + diphosphate = 5-phospho-alpha-D-ribose 1-diphosphate + L-glutamine + H2O [RHEA:14905]
Step 2 of 2: phosphoribosylamine--glycine ligase (EC 6.3.4.13). Genes: purD (A8F95_14535, A0A1B9AGG0)
  5-phospho-beta-D-ribosylamine + glycine + ATP = N(1)-(5-phospho-beta-D-ribosyl)glycinamide + ADP + phosphate + H(+) [RHEA:17453]

Sub-pathway: N(2)-formyl-N(1)-(5-phospho-D-ribosyl)glycinamide from N(1)-(5-phospho-D-ribosyl)glycinamide (10-formyl THF route)
Step 1 of 1: phosphoribosylglycinamide formyltransferase 1 (EC 2.1.2.2). Genes: purN (A8F95_14545, A0A1B9AGK3)
  N(1)-(5-phospho-beta-D-ribosyl)glycinamide + (6R)-10-formyltetrahydrofolate = N(2)-formyl-N(1)-(5-phospho-beta-D-ribosyl)glycinamide + (6S)-5,6,7,8-tetrahydrofolate + H(+) [RHEA:15053]

Sub-pathway: 5-amino-1-(5-phospho-D-ribosyl)imidazole from N(2)-formyl-N(1)-(5-phospho-D-ribosyl)glycinamide
Step 1 of 2: phosphoribosylformylglycinamidine synthase (EC 6.3.5.3). Genes: purS (A8F95_14570, A0A1B9AGJ5), purL (A8F95_14560, A0A1B9AGK5)
  N(2)-formyl-N(1)-(5-phospho-beta-D-ribosyl)glycinamide + L-glutamine + ATP + H2O = 2-formamido-N(1)-(5-O-phospho-beta-D-ribosyl)acetamidine + L-glutamate + ADP + phosphate + H(+) [RHEA:17129]
Step 1 of 2: phosphoribosylformylglycinamidine synthase (EC 6.3.5.3); glutaminase (EC 3.5.1.2). Genes: purQ (A8F95_14565, A0A1B9AGH8)
  N(2)-formyl-N(1)-(5-phospho-beta-D-ribosyl)glycinamide + L-glutamine + ATP + H2O = 2-formamido-N(1)-(5-O-phospho-beta-D-ribosyl)acetamidine + L-glutamate + ADP + phosphate + H(+) [RHEA:17129]
  L-glutamine + H2O = L-glutamate + NH4(+) [RHEA:15889]
Step 2 of 2: phosphoribosylformylglycinamidine cyclo-ligase (EC 6.3.3.1). Genes: purM (A8F95_14550, A0A1B9AGF8)
  2-formamido-N(1)-(5-O-phospho-beta-D-ribosyl)acetamidine + ATP = 5-amino-1-(5-phospho-beta-D-ribosyl)imidazole + ADP + phosphate + H(+) [RHEA:23032]

Sub-pathway: 5-amino-1-(5-phospho-D-ribosyl)imidazole-4-carboxylate from 5-amino-1-(5-phospho-D-ribosyl)imidazole (N5-CAIR route)
Step 1 of 2: 5-(carboxyamino)imidazole ribonucleotide synthase (EC 6.3.4.18). Genes: purK (A8F95_14585, A0A1B9AGJ6)
  5-amino-1-(5-phospho-beta-D-ribosyl)imidazole + hydrogencarbonate + ATP = 5-carboxyamino-1-(5-phospho-D-ribosyl)imidazole + ADP + phosphate + 2 H(+) [RHEA:19317]
Step 2 of 2: 5-(carboxyamino)imidazole ribonucleotide mutase (EC 5.4.99.18). Genes: purE (A8F95_14590, A0A1B9AGG3)
  5-carboxyamino-1-(5-phospho-D-ribosyl)imidazole + H(+) = 5-amino-1-(5-phospho-D-ribosyl)imidazole-4-carboxylate [RHEA:13193]

Sub-pathway: 5-amino-1-(5-phospho-D-ribosyl)imidazole-4-carboxamide from 5-amino-1-(5-phospho-D-ribosyl)imidazole-4-carboxylate
Step 1 of 2: phosphoribosylaminoimidazolesuccinocarboxamide synthase (EC 6.3.2.6). Genes: purC (A8F95_14575, A0A1B9AGI1), A8F95_04670 (A0A1B9AY39)
  5-amino-1-(5-phospho-D-ribosyl)imidazole-4-carboxylate + L-aspartate + ATP = (2S)-2-[5-amino-1-(5-phospho-beta-D-ribosyl)imidazole-4-carboxamido]succinate + ADP + phosphate + 2 H(+) [RHEA:22628]
Step 2 of 2: adenylosuccinate lyase (EC 4.3.2.2). Genes: A8F95_14580 (A0A1B9AGH7)
  (2S)-2-[5-amino-1-(5-phospho-beta-D-ribosyl)imidazole-4-carboxamido]succinate = 5-amino-1-(5-phospho-beta-D-ribosyl)imidazole-4-carboxamide + fumarate [RHEA:23920]
  N(6)-(1,2-dicarboxyethyl)-AMP = fumarate + AMP [RHEA:16853]

Sub-pathway: formate from 10-formyl-5,6,7,8-tetrahydrofolate
Step 1 of 1: formyltetrahydrofolate deformylase (EC 3.5.1.10). Genes: purU (A8F95_04865, A0A1B9AYI2), purU (A8F95_18570, A0A1B9B7Q2)
  (6R)-10-formyltetrahydrofolate + H2O = (6S)-5,6,7,8-tetrahydrofolate + formate + H(+) [RHEA:19833]
